EMBL GEMs Halomonas daqiaonensis CGMCC 1 9150: Citric Acid Cycle
Organism: Halomonas daqiaonensis CGMCC 1 9150
13 reactions and 22 genes.
The model file names no subsystems; reactions are grouped by the subsystem or pathway that their identifiers have in BiGG, VMH, KEGG or MetaCyc, so a group may be only a fragment of its pathway.

1. Oxoglutarate dehydrogenase (dihydrolipoamide S-succinyltransferase), EC 2.3.1.61
   CoA + S Succinyldihydrolipoamide → Succinyl-CoA + Dihydrolipoamide  (cytosol)
   Genes: WP_089711546.1

2. Succinyl-CoA synthetase (ADP-forming), EC 6.2.1.5
   ATP + CoA + Succinate ⇌ ADP + Phosphate + Succinyl-CoA  (cytosol)
   Genes: WP_089711540.1 and WP_089711542.1

3. Fumarate reductase
   Fumarate + Menaquinol 8 → Menaquinone 8 + Succinate  (cytosol)
   Genes: WP_089714107.1 and WP_089714110.1 and WP_089714112.1 and WP_089714270.1

4. Fumarate reductase, EC 1.3.99.1
   2-Demethylmenaquinol 8 + Fumarate → 2-Demethylmenaquinone 8 + Succinate  (cytosol)
   Genes: WP_089714107.1 and WP_089714110.1 and WP_089714112.1 and WP_089714270.1

5. Fumarase, EC 4.2.1.2
   Fumarate + H2O ⇌ L-Malate  (cytosol)
   Genes: WP_089709726.1 or WP_089710029.1

6. Malate dehydrogenase, EC 1.1.1.37
   L-Malate + NAD+ ⇌ H+ + NADH + Oxaloacetate  (cytosol)
   Genes: WP_089711904.1

7. Citrate synthase, EC 2.3.3.3
   Acetyl-CoA + H2O + Oxaloacetate → Citrate + CoA + H+  (cytosol)
   Genes: WP_089711559.1

8. Aconitase, EC 4.2.1.3
   Citrate ⇌ Isocitrate  (cytosol)
   Genes: WP_089709816.1 or WP_089715551.1

9. Aconitase (half-reaction B, Isocitrate hydro-lyase), EC 4.2.1.3
   Cis-Aconitate + H2O ⇌ Isocitrate  (cytosol)
   Genes: WP_089709816.1 or WP_089714550.1 or WP_089715551.1

10. Isocitrate dehydrogenase (NADP), EC 1.1.1.42
   Isocitrate + NADP+ ⇌ 2-Oxoglutarate + CO2 + NADPH  (cytosol)
   Genes: WP_089711476.1 or WP_089715840.1

11. 2-Oxogluterate dehydrogenase, EC 2.3.1.61
   2-Oxoglutarate + CoA + NAD+ → CO2 + NADH + Succinyl-CoA  (cytosol)
   Genes: WP_089711544.1 and WP_089711546.1 and WP_089711548.1

12. Aconitase (half-reaction A, Citrate hydro-lyase), EC 4.2.1.3
   Citrate ⇌ Cis-Aconitate + H2O  (cytosol)
   Genes: WP_089709816.1 or WP_089714550.1 or WP_089715551.1

13. Succinate dehydrogenase, EC 1.3.5.1
   FADH2 + Fumarate → FAD + Succinate  (cytosol)
   Genes: WP_089711551.1 and WP_089711553.1 and WP_089711555.1 and WP_089711557.1